One subsystem of EMBL GEMs Nocardioides lianchengensis CGMCC 4 6858, a genome-scale metabolic model of Nocardioides lianchengensis CGMCC 4 6858: 7 reactions and 8 genes.
The model file names no subsystems; reactions are grouped by the subsystem or pathway that their identifiers have in BiGG, VMH, KEGG or MetaCyc, so a group may be only a fragment of its pathway.

- Mycothiol (reduced) + Bimane -> 2 H+ + Bimane conjugated mycothiol (mtb) in the cytosol. BMNMSHS, no gene assigned.
- ATP + L-Cysteine + 1D-myo-inositol 2-deoxy-D-glucopyranoside -> AMP + 2 H+ + Diphosphate + Cys-1D-myo-inositol 2-deoxy-D-glucopyranoside in the cytosol. Cys-1D-myo-inositol 2-deoxy-D-glucopyranoside synthase, encoded by WP_090856425.1.
- Formyl-CoA + H2O -> CoA + Formate + H+ in the cytosol. Formyl coa hydrolase (EC 3.1.2.10), encoded by WP_090855087.1.
- NADP+ + 2 Mycothiol (reduced) <-> H+ + NADPH + Mycothiol (oxidized - dimer) in the cytosol. MYCTR, encoded by WP_090855052.1.
- Oxidized glutathione + 2 Mycothiol (reduced) <-> 2 Reduced glutathione + Mycothiol (oxidized - dimer) in the cytosol. MYCTR2, encoded by WP_090855052.1.
- Hydrogen peroxide + Methanol -> Formaldehyde + 2 H2O in the cytosol. Peroxidase (multiple substrates) (EC 1.11.1.7), encoded by WP_090855451.1.
- Formaldehyde + H2O + NAD+ -> Formate + 2 H+ + NADH in the cytosol. Aldehyde dehydrogenase  formaldehyde  NAD (EC 1.2.1.46), encoded by WP_090849884.1 or WP_090850249.1 or WP_090854180.1 or WP_090855884.1.

Genes: WP_090849884.1, WP_090850249.1, WP_090854180.1, WP_090855884.1, WP_090856425.1, WP_090855087.1, WP_090855052.1, WP_090855451.1

Subsystem: Redox Metabolism